A KEGG organism pathway
Organism: Triticum urartu (red wild einkorn wheat) (Eukaryotes > Plants > Monocots > Grass family)
Genes are placed on KEGG's reference pathway by orthology. The organism may not use every step.

## Reaction sequence 1
(1) Gibberellin A12 => Gibberellin A15 open lactone. Gibberellin A12 + 2-Oxoglutarate + Oxygen <=> Gibberellin A15 open lactone + Succinate + CO2 (R06322, EC 1.14.11.12). Catalysed by gibberellin-44 dioxygenase: 125518907, 125545584, 125553254, 125553255.
(2) Gibberellin A15 open lactone => Gibberellin A24. Gibberellin A15 open lactone + 2-Oxoglutarate + Oxygen <=> Gibberellin A24 + Succinate + CO2 + H2O (R06323, EC 1.14.11.12). Catalysed by gibberellin-44 dioxygenase: 125518907, 125545584, 125553254, 125553255.
(3) Gibberellin A24 => Gibberellin A9. Gibberellin A24 <=> Gibberellin A9 + CO2 (R06326, EC 1.14.11.12). Catalysed by gibberellin-44 dioxygenase: 125518907, 125545584, 125553254, 125553255.
(4) Gibberellin A9 => Gibberellin A4. Gibberellin A9 + 2-Oxoglutarate + Oxygen <=> Gibberellin A4 + Succinate + CO2 (R06336, EC 1.14.11.15). Catalysed by gibberellin 3beta-dioxygenase: 125548046.
(5) New starting compound: Gibberellin A53 => Gibberellin A44 diacid. Gibberellin A53 + 2-Oxoglutarate + Oxygen <=> Gibberellin A44 diacid + Succinate + CO2 (R05097, EC 1.14.11.12). Catalysed by gibberellin-44 dioxygenase: 125518907, 125545584, 125553254, 125553255.
(6) Gibberellin A44 diacid => Gibberellin A19. Gibberellin A44 diacid + 2-Oxoglutarate + Oxygen <=> Gibberellin A19 + Succinate + CO2 + H2O (R03806, EC 1.14.11.12). Catalysed by gibberellin-44 dioxygenase: 125518907, 125545584, 125553254, 125553255.
(7) Gibberellin A19 => Gibberellin A20. Gibberellin A19 + 2 2-Oxoglutarate + 2 Oxygen <=> Gibberellin A20 + 3 CO2 + 2 Succinate + H2O (R03807, EC 1.14.11.12). Catalysed by gibberellin-44 dioxygenase: 125518907, 125545584, 125553254, 125553255.
(8) Gibberellin A20 => Gibberellin A1. Gibberellin A20 + 2-Oxoglutarate + Oxygen <=> Gibberellin A1 + Succinate + CO2 (R03009, EC 1.14.11.15). Catalysed by gibberellin 3beta-dioxygenase: 125548046.

## Reaction sequence 2 (genes listed for only part of it)
(1) Geranylgeranyl diphosphate <=> ent-Copalyl diphosphate (R02068, EC 5.5.1.13). Catalysed by ent-copalyl diphosphate synthase: 125520986, 125524309, 125547194, 125551712.
(2) ent-Copalyl diphosphate => ent-Kaurene. ent-Copalyl diphosphate <=> ent-Kaurene + Diphosphate (R05092, EC 4.2.3.19). Catalysed by ent-kaurene synthase: 125534266, 125537707, 125537728, 125539505, 125539514.
(3) ent-Kaurene => Kaur-16-en-18-ol. ent-Kaurene + [Reduced NADPH---hemoprotein reductase] + Oxygen <=> Kaur-16-en-18-ol + [Oxidized NADPH---hemoprotein reductase] + H2O (R06291, EC 1.14.14.86). Catalysed by ent-kaurene oxidase: 125522578, 125522598, 125523597, 125526895, 125533934.
(4) Kaur-16-en-18-ol => Kaur-16-en-18-al. Kaur-16-en-18-ol + [Reduced NADPH---hemoprotein reductase] + Oxygen <=> Kaur-16-en-18-al + [Oxidized NADPH---hemoprotein reductase] + 2 H2O (R06292, EC 1.14.14.86). Catalysed by ent-kaurene oxidase: 125522578, 125522598, 125523597, 125526895, 125533934.
(5) Kaur-16-en-18-al => Kaur-16-en-18-oic acid. Kaur-16-en-18-al + [Reduced NADPH---hemoprotein reductase] + Oxygen <=> Kaur-16-en-18-oic acid + [Oxidized NADPH---hemoprotein reductase] + H2O (R06293, EC 1.14.14.86). Catalysed by ent-kaurene oxidase: 125522578, 125522598, 125523597, 125526895, 125533934.
(6) Kaur-16-en-18-oic acid => ent-7alpha-Hydroxykaur-16-en-19-oic acid. Reaction R06294. No gene is listed for this step.
(7) ent-7alpha-Hydroxykaur-16-en-19-oic acid => Gibberellin A12 aldehyde. Reaction R06295. No gene is listed for this step.
(8) Gibberellin A12 aldehyde => Gibberellin A12. Reaction R06297. No gene is listed for this step.

## Further reactions
  Geranylgeranyl diphosphate <=> 9alpha-Copalyl diphosphate (R06312, EC 5.5.1.14). Catalysed by syn-copalyl-diphosphate synthase: 125526928, 125527262, 125527263, 125530796, 125535114, 125535132.
  Stemod-13(17)-ene => syn-Stemoden-19-oate. Stemod-13(17)-ene + 3 Oxygen + 3 [Reduced NADPH---hemoprotein reductase] <=> syn-Stemoden-19-oate + 3 [Oxidized NADPH---hemoprotein reductase] + 4 H2O (R09921, EC 1.14.14.111). Catalysed by 9beta-pimara-7,15-diene oxidase: 125528121, 125533911, 125533928, 125540541, 125540674, 125547908, 125549032.
  9alpha-Copalyl diphosphate => 9beta-Pimara-7,15-diene. 9alpha-Copalyl diphosphate <=> 9beta-Pimara-7,15-diene + Diphosphate (R09117, EC 4.2.3.35). Catalysed by syn-pimara-7,15-diene synthase: 125531377, 125535131.
  9beta-Pimara-7,15-diene => 9beta-Pimara-7,15-dien-19-oate. 9beta-Pimara-7,15-diene + 3 Oxygen + 3 [Reduced NADPH---hemoprotein reductase] <=> 9beta-Pimara-7,15-dien-19-oate + 3 [Oxidized NADPH---hemoprotein reductase] + 4 H2O (R09865, EC 1.14.14.111). Catalysed by 9beta-pimara-7,15-diene oxidase: 125528121, 125533911, 125533928, 125540541, 125540674, 125547908, 125549032.
  (E,E)-Geranyllinalool <=> (E,E)-4,8,12-Trimethyltrideca-1,3,7,11-tetraene. (E,E)-Geranyllinalool + [Reduced NADPH---hemoprotein reductase] + Oxygen <=> (E,E)-4,8,12-Trimethyltrideca-1,3,7,11-tetraene + But-3-en-2-one + [Oxidized NADPH---hemoprotein reductase] + 2 H2O (R10562, EC 1.14.14.58). Catalysed by trimethyltridecatetraene synthase: 125507948.
  Gibberellin A4 => Gibberellin A34. Gibberellin A4 + 2-Oxoglutarate + Oxygen <=> Gibberellin A34 + Succinate + CO2 (R06338, EC 1.14.11.13). Catalysed by gibberellin 2beta-dioxygenase: LOC125506490 (125506490), LOC125513785 (125513785), LOC125519237 (125519237), LOC125524765 (125524765), LOC125533757 (125533757), LOC125538815 (125538815), LOC125543229 (125543229), LOC125544778 (125544778), LOC125549605 (125549605), LOC125550956 (125550956), LOC125551986 (125551986), LOC125554158 (125554158).
  Gibberellin A34 <=> Gibberellin A34-catabolite (R06342, EC 1.14.11.13). Catalysed by gibberellin 2beta-dioxygenase: LOC125506490, LOC125513785, LOC125519237, LOC125524765, LOC125533757, LOC125538815, LOC125543229, LOC125544778, LOC125549605, LOC125550956, LOC125551986, LOC125554158.
  Gibberellin A1 => Gibberellin A8. Gibberellin A1 + 2-Oxoglutarate + Oxygen <=> Gibberellin A8 + Succinate + CO2 (R03008, EC 1.14.11.13). Catalysed by gibberellin 2beta-dioxygenase: LOC125506490, LOC125513785, LOC125519237, LOC125524765, LOC125533757, LOC125538815, LOC125543229, LOC125544778, LOC125549605, LOC125550956, LOC125551986, LOC125554158.
  Gibberellin A8 <=> Gibberellin A8-catabolite (R06345, EC 1.14.11.13). Catalysed by gibberellin 2beta-dioxygenase: LOC125506490, LOC125513785, LOC125519237, LOC125524765, LOC125533757, LOC125538815, LOC125543229, LOC125544778, LOC125549605, LOC125550956, LOC125551986, LOC125554158.
  Gibberellin A12 <=> Gibberellin A53 (R06329). Catalysed by gibberellin 13-oxidase: 125535633, 125551760.
  Gibberellin A20 => Gibberellin A29. Gibberellin A20 + 2-Oxoglutarate + Oxygen <=> Gibberellin A29 + Succinate + CO2 (R03809, EC 1.14.11.13). Catalysed by gibberellin 2beta-dioxygenase: LOC125506490, LOC125513785, LOC125519237, LOC125524765, LOC125533757, LOC125538815, LOC125543229, LOC125544778, LOC125549605, LOC125550956, LOC125551986, LOC125554158.
  Gibberellin A29 <=> Gibberellin A29-catabolite (R06344, EC 1.14.11.13). Catalysed by gibberellin 2beta-dioxygenase: LOC125506490, LOC125513785, LOC125519237, LOC125524765, LOC125533757, LOC125538815, LOC125543229, LOC125544778, LOC125549605, LOC125550956, LOC125551986, LOC125554158.
  Gibberellin A9 => Gibberellin A51. Gibberellin A9 + 2-Oxoglutarate + Oxygen <=> Gibberellin A51 + Succinate + CO2 (R06337, EC 1.14.11.13). Catalysed by gibberellin 2beta-dioxygenase: LOC125506490, LOC125513785, LOC125519237, LOC125524765, LOC125533757, LOC125538815, LOC125543229, LOC125544778, LOC125549605, LOC125550956, LOC125551986, LOC125554158.
  Gibberellin A51 <=> Gibberellin A51-catabolite (R06343, EC 1.14.11.13). Catalysed by gibberellin 2beta-dioxygenase: LOC125506490, LOC125513785, LOC125519237, LOC125524765, LOC125533757, LOC125538815, LOC125543229, LOC125544778, LOC125549605, LOC125550956, LOC125551986, LOC125554158.

## Compounds on the reference map, across all species
Geranylgeranyl diphosphate; Gibberellin A1; Casbene; Gibberellin A3; Gibberellin A19; Gibberellin A20; Gibberellin A8; Pimaradiene; Abietate; Aphidicolin; ent-Copalyl diphosphate; ent-Kaurene; Aconitine; Veatchine; Gibberellin A12 aldehyde; Gibberellin A53; Gibberellin A44 diacid; Gibberellin A29; Paclitaxel; Ginkgolide A; Ferruginol; Geranylgeraniol; Isopimaric acid; Pisiferic acid; Sclareol; Stevioside; 10-Deacetylbaccatin III; Gibberellin A14 aldehyde; Gibberellin A51-catabolite; Gibberellin A29-catabolite; Gibberellin A12; Gibberellin A14; Gibberellin A37 open lactone; Gibberellin A15 open lactone; Gibberellin A24; Gibberellin A36; Gibberellin A9; Gibberellin A4; Gibberellin A51; 2,3-Dehydro-gibberellin A9; Gibberellin A7; Gibberellin A34; Gibberellin A34-catabolite; Gibberellin A8-catabolite; Gibberellin A5; Kaur-16-en-18-ol; Kaur-16-en-18-al; Kaur-16-en-18-oic acid; ent-7alpha-Hydroxykaur-16-en-19-oic acid; 6beta,7beta-Dihydroxykaurenoic acid; (+)-Sandaracopimaradiene; (-)-Abietadiene; Levopimaradiene; Neoabietadiene; Palustradiene; Abietinol; Levopimarinol; Neoabietinol; Neoabietal; Levopimarinal; Abietal; Levopimaric acid; Neoabietic acid; Aphidicolan-16beta-ol; Cembrene; Taxa-4(5),11(12)-diene; Taxa-4(20),11(12)-dien-5alpha-ol; Taxa-4(20),11(12)-dien-5alpha-yl acetate; Taxa-4(20),11(12)-dien-5alpha,13alpha-diol; Taxa-4(20),11(12)-dien-5alpha-acetoxy-10beta-ol; 10-Deacetyl-2-debenzoylbaccatin III; Baccatin III; Copalyl diphosphate; 9alpha-Copalyl diphosphate; Gibberellin A53 aldehyde; Palustric acid; Plaunotol; 3'-N-Debenzoyl-2'-deoxytaxol; 3'-N-Debenzoyltaxol; Momilactone A; 3beta-Hydroxy-9beta-pimara-7,15-diene-19,6beta-olide; Isopimara-7,15-diene; Palustradienol; Palustradienal; Isopimaradienol; Isopimaradienal; Stemar-13-ene; Stemod-13(17)-ene; 9beta-Pimara-7,15-diene; ent-Cassa-12,15-diene; ent-Pimara-8(14),15-diene; Fusicocca-2,10(14)-diene; Phyllocladan-16alpha-ol; ent-Isokaurene; ent-2alpha-Hydroxyisokaurene; 9beta-Pimara-7,15-dien-19-oate; ent-11beta-Hydroxycassa-12,15-diene; 10beta,14beta-Dihydroxytaxa-4(20),11-dien-5alpha-yl acetate; (13E)-Labda-7,13-dien-15-ol; (12E)-9alpha-Labda-8(17),12,14-triene; syn-Stemoden-19-oate; Copal-8-ol diphosphate; cis-Abienol; (E,E)-Geranyllinalool; (E,E)-4,8,12-Trimethyltrideca-1,3,7,11-tetraene; Miltiradiene; Abieta-8,11,13-triene; ent-Sandaracopimaradien-3beta-ol; Oryzalexin E; Oryzalexin D; ent-8alpha-Hydroxylabd-13-en-15-yl diphosphate; Nezukol; ent-13-epi-Manoyl oxide; (-)-Kolavenyl diphosphate; 11-Hydroxyferruginol; Carnosic acid; Salviol; Sugiol; 11-Hydroxysugiol; 11,20-Dihydroxysugiol; 9beta-Pimara-7,15-diene-3beta-ol; ent-3beta-Hydroxycassa-12,15-dien-2-one; 11,20-Dihydroxyferruginol; ent-2alpha,3alpha-Dihydroxyisokaurene

This pathway is Diterpenoid biosynthesis - Triticum urartu (red wild einkorn wheat).
KEGG pathway tua00904
Class: Metabolism > Metabolism of terpenoids and polyketides

## Modules complete in this genome
  Gibberellin A4/A1 biosynthesis, plants, GA12/GA53 => GA4/GA1 (M00928)

## Related pathways
  Terpenoid backbone biosynthesis
